# Integrated stress response (ISR) signaling pathway - Amycolatopsis albispora
KEGG pathway aab04156
Organism: Amycolatopsis albispora (Prokaryotes > Bacteria > Actinomycetota > Amycolatopsis)
The steps and any description are KEGG's general ones. This genome's genes are matched to them by orthology.
Class: Cellular Processes > Cell growth and death

[Genes]
  A4R43_38565: molecular chaperone HtpG [K04079]
  A4R43_22005: tRNA-Met [K14230]
  A4R43_22020: tRNA-Met [K14230]
  A4R43_33495: tRNA-Met [K14230]
  A4R43_40550: tRNA-Met [K14230]
  A4R43_02595: hypothetical protein [K04043]
  A4R43_29435: molecular chaperone DnaK [K04043]
  dnaK (A4R43_31395): molecular chaperone DnaK [K04043]
  groEL (A4R43_26070): molecular chaperone GroEL [K04077; EC 5.6.1.7]
  groEL (A4R43_34295): molecular chaperone GroEL [K04077; EC 5.6.1.7]
